Polypeptide chain elongation in Holdemanella biformis DSM 3989

Class: Protein biosynthesis. Proteins placed by automatic annotation (unreviewed entries).

Other members. Genes: efp (EUBIFOR_01319, B7CAU8), efp (EUBIFOR_01597, B7CBM2)
